One subsystem of EMBL GEMs Jeotgalicoccus psychrophilus DSM 19085, a genome-scale metabolic model of Jeotgalicoccus psychrophilus DSM 19085: 73 reactions and 27 genes.
The model file names no subsystems; reactions are grouped by the subsystem or pathway that their identifiers have in BiGG, VMH, KEGG or MetaCyc, so a group may be only a fragment of its pathway.

1. 1,2 diacylglycerol transport via flipping (periplasm to cytoplasm, n-C12:0)
   1,2-Diacyl-sn-glycerol (didodecanoyl, n-C12:0) [periplasm] → 1,2-Diacyl-sn-glycerol (didodecanoyl, n-C12:0) [cytosol]

2. 1,2 diacylglycerol transport via flipping (periplasm to cytoplasm, n-C14:0)
   1,2-Diacyl-sn-glycerol (ditetradecanoyl, n-C14:0) [periplasm] → 1,2-Diacyl-sn-glycerol (ditetradecanoyl, n-C14:0) [cytosol]

3. 1,2 diacylglycerol transport via flipping (periplasm to cytoplasm, n-C16:0)
   1,2-Diacyl-sn-glycerol (dihexadecanoyl, n-C16:0) [periplasm] → 1,2-Diacyl-sn-glycerol (dihexadecanoyl, n-C16:0) [cytosol]

4. 1,2 diacylglycerol transport via flipping (periplasm to cytoplasm, n-C16:1)
   1,2-Diacyl-sn-glycerol (dihexadec-9-enoyl, n-C16:1) [periplasm] → 1,2-Diacyl-sn-glycerol (dihexadec-9-enoyl, n-C16:1) [cytosol]

5. 1,2 diacylglycerol transport via flipping (periplasm to cytoplasm, n-C18:0)
   1,2-Diacyl-sn-glycerol (dioctadecanoyl, n-C18:0) [periplasm] → 1,2-Diacyl-sn-glycerol (dioctadecanoyl, n-C18:0) [cytosol]

6. 1,2 diacylglycerol transport via flipping (periplasm to cytoplasm, n-C18:1)
   1,2-Diacyl-sn-glycerol (dioctadec-11-enoyl, n-C18:1) [periplasm] → 1,2-Diacyl-sn-glycerol (dioctadec-11-enoyl, n-C18:1) [cytosol]

7. 2-Acyl-sn-glycero-3-phosphoethanolamine (n-C12:0) transporter via facilitated diffusion (periplasm)
   2-Acyl-sn-glycero-3-phosphoethanolamine (n-C12:0) [periplasm] → 2-Acyl-sn-glycero-3-phosphoethanolamine (n-C12:0) [cytosol]

8. 2-Acyl-sn-glycero-3-phosphoethanolamine (n-C14:0) transporter via facilitated diffusion (periplasm)
   2-Acyl-sn-glycero-3-phosphoethanolamine (n-C14:0) [periplasm] → 2-Acyl-sn-glycero-3-phosphoethanolamine (n-C14:0) [cytosol]

9. 2-Acyl-sn-glycero-3-phosphoethanolamine (n-C16:0) transporter via facilitated diffusion (periplasm)
   2-Acyl-sn-glycero-3-phosphoethanolamine (n-C16:0) [periplasm] → 2-Acyl-sn-glycero-3-phosphoethanolamine (n-C16:0) [cytosol]

10. 2-Acyl-sn-glycero-3-phosphoethanolamine (n-C16:1) transporter via facilitated diffusion (periplasm)
   2-Acyl-sn-glycero-3-phosphoethanolamine (n-C16:1) [periplasm] → 2-Acyl-sn-glycero-3-phosphoethanolamine (n-C16:1) [cytosol]

11. 2-Acyl-sn-glycero-3-phosphoethanolamine (n-C18:0) transporter via facilitated diffusion (periplasm)
   2-Acyl-sn-glycero-3-phosphoethanolamine (n-C18:0) [periplasm] → 2-Acyl-sn-glycero-3-phosphoethanolamine (n-C18:0) [cytosol]

12. 2-Acyl-sn-glycero-3-phosphoethanolamine (n-C18:1) transporter via facilitated diffusion (periplasm)
   2-Acyl-sn-glycero-3-phosphoethanolamine (n-C18:1) [periplasm] → 2-Acyl-sn-glycero-3-phosphoethanolamine (n-C18:1) [cytosol]

13. 2-Acyl-sn-glycero-3-phosphoglycerol (n-C12:0) transporter via facilitated diffusion (periplasm)
   2-Acyl-sn-glycero-3-phosphoglycerol (n-C12:0) [periplasm] → 2-Acyl-sn-glycero-3-phosphoglycerol (n-C12:0) [cytosol]

14. 2-Acyl-sn-glycero-3-phosphoglycerol (n-C14:0) transporter via facilitated diffusion (periplasm)
   2-Acyl-sn-glycero-3-phosphoglycerol (n-C14:0) [periplasm] → 2-Acyl-sn-glycero-3-phosphoglycerol (n-C14:0) [cytosol]

15. 2-Acyl-sn-glycero-3-phosphoglycerol (n-C14:1) transporter via facilitated diffusion (periplasm)
   2-Acyl-sn-glycero-3-phosphoglycerol (n-C14:1) [periplasm] → 2-Acyl-sn-glycero-3-phosphoglycerol (n-C14:1) [cytosol]

16. 2-Acyl-sn-glycero-3-phosphoglycerol (n-C16:0) transporter via facilitated diffusion (periplasm)
   2-Acyl-sn-glycero-3-phosphoglycerol (n-C16:0) [periplasm] → 2-Acyl-sn-glycero-3-phosphoglycerol (n-C16:0) [cytosol]

17. 2-Acyl-sn-glycero-3-phosphoglycerol (n-C16:1) transporter via facilitated diffusion (periplasm)
   2-Acyl-sn-glycero-3-phosphoglycerol (n-C16:1) [periplasm] → 2-Acyl-sn-glycero-3-phosphoglycerol (n-C16:1) [cytosol]

18. 2-Acyl-sn-glycero-3-phosphoglycerol (n-C18:1) transporter via facilitated diffusion (periplasm)
   2-Acyl-sn-glycero-3-phosphoglycerol (n-C18:1) [periplasm] → 2-Acyl-sn-glycero-3-phosphoglycerol (n-C18:1) [cytosol]

19. Adenosine transport in via proton symport (periplasm)
   Adenosine [periplasm] + H+ [periplasm] ⇌ Adenosine [cytosol] + H+ [cytosol]
   Genes: WP_026860117.1

20. L-asparagine reversible transport via proton symport (periplasm)
   L-Asparagine [periplasm] + H+ [periplasm] ⇌ L-Asparagine [cytosol] + H+ [cytosol]

21. Aspartate transport via proton symport (2 H) (periplasm)
   L-Aspartate [periplasm] + 2 H+ [periplasm] → L-Aspartate [cytosol] + 2 H+ [cytosol]
   Genes: WP_026858603.1

22. L-aspartate transport in via proton symport (periplasm)
   L-Aspartate [periplasm] + H+ [periplasm] → L-Aspartate [cytosol] + H+ [cytosol]
   Genes: WP_026858812.1 or WP_026860173.1

23. Butanol transport via proton symport (periplasm)
   H+ [periplasm] + Butanol [periplasm] ⇌ H+ [cytosol] + Butanol [cytosol]

24. Benzoate transport in via proton symport (periplasm)
   H+ [periplasm] + Benzoate [periplasm] → H+ [cytosol] + Benzoate [cytosol]
   Genes: WP_051239006.1

25. Catechol transport via diffusion   periplasm
   Catechol [periplasm] ⇌ Catechol [cytosol]

26. L-carnitine outward transport (H+ antiport)
   L-Carnitine [periplasm] + H+ [periplasm] ⇌ L-Carnitine [cytosol] + H+ [cytosol]

27. Cytidine transport in via proton symport (periplasm)
   Cytidine [periplasm] + H+ [periplasm] ⇌ Cytidine [cytosol] + H+ [cytosol]
   Genes: WP_026860117.1

28. Deoxyadenosine transport in via proton symport (periplasm)
   Deoxyadenosine [periplasm] + H+ [periplasm] → Deoxyadenosine [cytosol] + H+ [cytosol]
   Genes: WP_026860117.1

29. Deoxycytidine transport in via proton symport (periplasm)
   Deoxycytidine [periplasm] + H+ [periplasm] → Deoxycytidine [cytosol] + H+ [cytosol]
   Genes: WP_026860117.1

30. Deoxyuridine transport in via proton symport (periplasm)
   Deoxyuridine [periplasm] + H+ [periplasm] → Deoxyuridine [cytosol] + H+ [cytosol]
   Genes: WP_026860117.1

31. Iron (II) transport via ABC system (GTP) (periplasm)
   GTP [cytosol] + H2O [cytosol] + Fe2+ [periplasm] → Fe2+ [cytosol] + GDP [cytosol] + H+ [cytosol] + Phosphate [cytosol]
   Genes: WP_026858177.1

32. Iron (III) transport via ABC system (GTP) (periplasm)
   GTP [cytosol] + H2O [cytosol] + Fe3+ [periplasm] → Fe3+ [cytosol] + GDP [cytosol] + H+ [cytosol] + Phosphate [cytosol]
   Genes: WP_026858177.1

33. Enterochelin transport2 via ABC system periplasm
   ATP [cytosol] + Enterochelin [cytosol] + H2O [cytosol] → ADP [cytosol] + H+ [cytosol] + Phosphate [cytosol] + Enterochelin [periplasm]
   Genes: WP_026858368.1

34. Fumarate transport via proton symport (2 H) (periplasm)
   Fumarate [periplasm] + 2 H+ [periplasm] → Fumarate [cytosol] + 2 H+ [cytosol]
   Genes: WP_026858603.1

35. L-glutamate transport via proton symport, reversible (periplasm)
   L-Glutamate [periplasm] + H+ [periplasm] ⇌ L-Glutamate [cytosol] + H+ [cytosol]
   Genes: WP_026858812.1 or WP_026860173.1

36. Glycerol transport via channel (periplasm)
   Glycerol [cytosol] ⇌ Glycerol [periplasm]
   Genes: none (spontaneous)

37. H2O transport via diffusion (periplasm)
   H2O [periplasm] ⇌ H2O [cytosol]
   Genes: none (spontaneous)

38. L-alanyl-L-glutamate transport in via proton symport (periplasm)
   L-alanine-L-glutamate [periplasm] + H+ [periplasm] → L-alanine-L-glutamate [cytosol] + H+ [cytosol]

39. L-lysine transport out via proton antiport (cytoplasm to periplasm)
   L-Lysine [cytosol] + H+ [periplasm] → H+ [cytosol] + L-Lysine [periplasm]
   Genes: WP_026858844.1

40. D-Malate transport via proton symport (2 H) (periplasm)
   2 H+ [periplasm] + D-Malate [periplasm] → 2 H+ [cytosol] + D-Malate [cytosol]
   Genes: WP_026858603.1

41. Malate transport via proton symport (2 H) (periplasm)
   2 H+ [periplasm] + L-Malate [periplasm] → 2 H+ [cytosol] + L-Malate [cytosol]
   Genes: WP_026858603.1

42. Melibiose transport in via antiport (periplasm)
   Melibiose [cytosol] + H+ [periplasm] → H+ [cytosol] + Melibiose [periplasm]
   Genes: WP_051238996.1

43. Phosphatidate transport via ABC system (n-C16:0, periplasm)
   ATP [cytosol] + H2O [cytosol] + 1,2-dihexadecanoyl-sn-glycerol 3-phosphate [cytosol] → ADP [cytosol] + H+ [cytosol] + Phosphate [cytosol] + 1,2-dihexadecanoyl-sn-glycerol 3-phosphate [periplasm]
   Genes: WP_026858367.1 or WP_026858605.1 or WP_026858651.1 or WP_026858739.1

44. Phosphatidate transport via ABC system (n-C18:0, periplasm)
   ATP [cytosol] + H2O [cytosol] + 1,2-dioctadecanoyl-sn-glycerol 3-phosphate [cytosol] → ADP [cytosol] + H+ [cytosol] + Phosphate [cytosol] + 1,2-dioctadecanoyl-sn-glycerol 3-phosphate [periplasm]
   Genes: WP_026858367.1 or WP_026858605.1 or WP_026858651.1 or WP_026858739.1

45. Phosphatidylethanolamine transport via ABC system (n-C12:0, periplasm)
   ATP [cytosol] + H2O [cytosol] + Phosphatidylethanolamine (didodecanoyl, n-C12:0) [cytosol] → ADP [cytosol] + H+ [cytosol] + Phosphate [cytosol] + Phosphatidylethanolamine (didodecanoyl, n-C12:0) [periplasm]
   Genes: WP_026858367.1 or WP_026858605.1 or WP_026858651.1 or WP_026858739.1 or WP_026859877.1

46. Phosphatidylethanolamine transport via ABC system (n-C14:0, periplasm)
   ATP [cytosol] + H2O [cytosol] + Phosphatidylethanolamine (ditetradecanoyl, n-C14:0) [cytosol] → ADP [cytosol] + H+ [cytosol] + Phosphate [cytosol] + Phosphatidylethanolamine (ditetradecanoyl, n-C14:0) [periplasm]
   Genes: WP_026858367.1 or WP_026858605.1 or WP_026858651.1 or WP_026858739.1

47. Phosphatidylethanolamine transport via ABC system (n-C16:0, periplasm)
   ATP [cytosol] + H2O [cytosol] + Phosphatidylethanolamine (dihexadecanoyl, n-C16:0) [cytosol] → ADP [cytosol] + H+ [cytosol] + Phosphate [cytosol] + Phosphatidylethanolamine (dihexadecanoyl, n-C16:0) [periplasm]
   Genes: WP_026858367.1 or WP_026858605.1 or WP_026858651.1 or WP_026858739.1 or WP_026859877.1

48. Phosphatidylethanolamine transport via ABC system (n-C16:1, periplasm)
   ATP [cytosol] + H2O [cytosol] + Phosphatidylethanolamine (dihexadec-9enoyl, n-C16:1) [cytosol] → ADP [cytosol] + H+ [cytosol] + Phosphate [cytosol] + Phosphatidylethanolamine (dihexadec-9enoyl, n-C16:1) [periplasm]
   Genes: WP_026858367.1 or WP_026858605.1 or WP_026858651.1 or WP_026858739.1 or WP_026859877.1

49. Phosphatidylethanolamine transport via ABC system (n-C18:0, periplasm)
   ATP [cytosol] + H2O [cytosol] + Phosphatidylethanolamine (dioctadecanoyl, n-C18:0) [cytosol] → ADP [cytosol] + H+ [cytosol] + Phosphate [cytosol] + Phosphatidylethanolamine (dioctadecanoyl, n-C18:0) [periplasm]
   Genes: WP_026858367.1 or WP_026858605.1 or WP_026858651.1 or WP_026858739.1 or WP_026859877.1

50. Phosphatidylethanolamine transport via ABC system (n-C18:1, periplasm)
   ATP [cytosol] + H2O [cytosol] + Phosphatidylethanolamine (dioctadec-11-enoyl, n-C18:1) [cytosol] → ADP [cytosol] + H+ [cytosol] + Phosphate [cytosol] + Phosphatidylethanolamine (dioctadec-11-enoyl, n-C18:1) [periplasm]
   Genes: WP_026858367.1 or WP_026858605.1 or WP_026858651.1 or WP_026858739.1 or WP_026859877.1

51. Phosphatidylglycerol transport via ABC system (n-C16:0, periplasm)
   ATP [cytosol] + H2O [cytosol] + Phosphatidylglycerol (dihexadecanoyl, n-C16:0) [cytosol] → ADP [cytosol] + H+ [cytosol] + Phosphate [cytosol] + Phosphatidylglycerol (dihexadecanoyl, n-C16:0) [periplasm]
   Genes: WP_026858367.1 or WP_026858605.1 or WP_026858651.1 or WP_026858739.1

52. Phosphatidylglycerol transport via ABC system (n-C16:1, periplasm)
   ATP [cytosol] + H2O [cytosol] + Phosphatidylglycerol (dihexadec-9-enoyl, n-C16:1) [cytosol] → ADP [cytosol] + H+ [cytosol] + Phosphate [cytosol] + Phosphatidylglycerol (dihexadec-9-enoyl, n-C16:1) [periplasm]
   Genes: WP_026858367.1 or WP_026858605.1 or WP_026858651.1 or WP_026858739.1

53. Phosphatidylglycerophosphate transport via ABC system (n-C12:0, periplasm)
   ATP [cytosol] + H2O [cytosol] + Phosphatidylglycerophosphate (didodecanoyl, n-C12:0) [cytosol] → ADP [cytosol] + H+ [cytosol] + Phosphate [cytosol] + Phosphatidylglycerophosphate (didodecanoyl, n-C12:0) [periplasm]
   Genes: WP_026858367.1 or WP_026858605.1 or WP_026858651.1 or WP_026858739.1 or WP_026859877.1

54. Phosphatidylglycerophosphate transport via ABC system (n-C14:0, periplasm)
   ATP [cytosol] + H2O [cytosol] + Phosphatidylglycerophosphate (ditetradecanoyl, n-C14:0) [cytosol] → ADP [cytosol] + H+ [cytosol] + Phosphate [cytosol] + Phosphatidylglycerophosphate (ditetradecanoyl, n-C14:0) [periplasm]
   Genes: WP_026858367.1 or WP_026858605.1 or WP_026858651.1 or WP_026858739.1

55. Phosphatidylglycerophosphate transport via ABC system (n-C14:1, periplasm)
   ATP [cytosol] + H2O [cytosol] + Phosphatidylglycerophosphate (ditetradec-7-enoyl, n-C14:1) [cytosol] → ADP [cytosol] + H+ [cytosol] + Phosphate [cytosol] + Phosphatidylglycerophosphate (ditetradec-7-enoyl, n-C14:1) [periplasm]
   Genes: WP_026858367.1 or WP_026858605.1 or WP_026858651.1 or WP_026858739.1

56. Phosphatidylglycerophosphate transport via ABC system (n-C16:0, periplasm)
   ATP [cytosol] + H2O [cytosol] + Phosphatidylglycerophosphate (dihexadecanoyl, n-C16:0) [cytosol] → ADP [cytosol] + H+ [cytosol] + Phosphate [cytosol] + Phosphatidylglycerophosphate (dihexadecanoyl, n-C16:0) [periplasm]
   Genes: WP_026858367.1 or WP_026858605.1 or WP_026858651.1 or WP_026858739.1 or WP_026859877.1

57. Phosphatidylglycerophosphate transport via ABC system (n-C16:1, periplasm)
   ATP [cytosol] + H2O [cytosol] + Phosphatidylglycerophosphate (dihexadec-9-enoyl, n-C16:1) [cytosol] → ADP [cytosol] + H+ [cytosol] + Phosphate [cytosol] + Phosphatidylglycerophosphate (dihexadec-9-enoyl, n-C16:1) [periplasm]
   Genes: WP_026858367.1 or WP_026858605.1 or WP_026858651.1 or WP_026858739.1 or WP_026859877.1

58. Phosphatidylglycerophosphate transport via ABC system (n-C18:1, periplasm)
   ATP [cytosol] + H2O [cytosol] + Phosphatidylglycerophosphate (dioctadec-11-enoyl, n-C18:1) [cytosol] → ADP [cytosol] + H+ [cytosol] + Phosphate [cytosol] + Phosphatidylglycerophosphate (dioctadec-11-enoyl, n-C18:1) [periplasm]
   Genes: WP_026858367.1 or WP_026858605.1 or WP_026858651.1 or WP_026858739.1 or WP_026859877.1

59. Phosphate transport in via three Na+ symporter (periplasm)
   3 Sodium [periplasm] + Phosphate [periplasm] → 3 Sodium [cytosol] + Phosphate [cytosol]

60. D-ribose transport via ABC system (periplasm), EC 3.6.3.17
   ATP [cytosol] + H2O [cytosol] + D-Ribose [periplasm] → ADP [cytosol] + H+ [cytosol] + Phosphate [cytosol] + D-Ribose [cytosol]
   Genes: WP_026859567.1

61. Salmochelin S4 transport via ABC system periplasm
   ATP [cytosol] + H2O [cytosol] + Salmochelin-S4 [cytosol] → ADP [cytosol] + H+ [cytosol] + Phosphate [cytosol] + Salmochelin-S4 [periplasm]
   Genes: WP_026858368.1

62. Shikimate transport in via proton symport (periplasm)
   H+ [periplasm] + Shikimate [periplasm] → H+ [cytosol] + Shikimate [cytosol]
   Genes: WP_035785184.1

63. Thymidine transport in via proton symport (periplasm)
   H+ [periplasm] + Thymidine [periplasm] ⇌ H+ [cytosol] + Thymidine [cytosol]
   Genes: WP_026860117.1

64. L-tyrosine reversible transport via proton symport (periplasm)
   H+ [periplasm] + L-Tyrosine [periplasm] ⇌ H+ [cytosol] + L-Tyrosine [cytosol]
   Genes: WP_026859883.1

65. Uridine transport in via proton symport (periplasm)
   H+ [periplasm] + Uridine [periplasm] ⇌ H+ [cytosol] + Uridine [cytosol]
   Genes: WP_026860117.1

66. Citrate transport via succinate antiport (periplasm)
   Succinate [cytosol] + Citrate [periplasm] → Citrate [cytosol] + Succinate [periplasm]
   Genes: WP_035785302.1

67. Succinate transport via proton symport (2 H) (periplasm)
   2 H+ [periplasm] + Succinate [periplasm] → 2 H+ [cytosol] + Succinate [cytosol]
   Genes: WP_026858603.1

68. D-arabinose transport via ABC system (periplasm)
   ATP [cytosol] + H2O [cytosol] + D Arabinose [periplasm] → ADP [cytosol] + H+ [cytosol] + Phosphate [cytosol] + D Arabinose [cytosol]

69. D-arabinose transport via proton antiport (periplasm)
   H+ [periplasm] + D Arabinose [cytosol] → H+ [cytosol] + D Arabinose [periplasm]
   Genes: WP_026859648.1 or WP_051238996.1

70. Glutathione export via ABC system (cytoplasm to periplasm)
   ATP [cytosol] + Reduced glutathione [cytosol] + H2O [cytosol] → ADP [cytosol] + H+ [cytosol] + Phosphate [cytosol] + Reduced glutathione [periplasm]
   Genes: WP_026858286.1 or (WP_026858764.1 and WP_026858765.1)

71. Reduced glutathione via ABC system (periplasm)
   ATP [cytosol] + H2O [cytosol] + Reduced glutathione [periplasm] → ADP [cytosol] + Reduced glutathione [cytosol] + H+ [cytosol] + Phosphate [cytosol]
   Genes: WP_026858642.1 and WP_026858792.1 and WP_026858793.1 and WP_026860011.1

72. Lactose transport via proton aniport (periplasm)
   Lactose [cytosol] + H+ [periplasm] → H+ [cytosol] + Lactose [periplasm]
   Genes: WP_026858797.1 or WP_051238996.1

73. Lactose transport via proton symport (periplasm)
   H+ [periplasm] + Lactose [periplasm] ⇌ H+ [cytosol] + Lactose [cytosol]

Genes: WP_026860117.1, WP_026858603.1, WP_026858812.1, WP_026860173.1, WP_051239006.1, WP_035785302.1, WP_026859648.1, WP_051238996.1, WP_026858177.1, WP_026858368.1, WP_026858286.1, WP_026858764.1, WP_026858765.1, WP_026858642.1, WP_026858792.1, WP_026858793.1, WP_026860011.1, WP_026858797.1, WP_026858844.1, WP_026858367.1, WP_026858605.1, WP_026858651.1, WP_026858739.1, WP_026859877.1, WP_026859567.1, WP_035785184.1, WP_026859883.1

Subsystem: Transport, Inner Membrane